Methylglyoxal degradation in Biostraticola tofi

Class: Secondary metabolite metabolism. Proteins placed by automatic annotation (unreviewed entries).

Sub-pathway: (R)-lactate from methylglyoxal
Step 1 of 2: lactoylglutathione lyase (EC 4.4.1.5). Genes: EDC52_10188 (A0A4R3Z1W1)
  (R)-S-lactoylglutathione = methylglyoxal + glutathione [RHEA:19069]
Step 2 of 2: hydroxyacylglutathione hydrolase (EC 3.1.2.6). Genes: gloB (EDC52_1164, A0A4R3YKH8)
  an S-(2-hydroxyacyl)glutathione + H2O = a 2-hydroxy carboxylate + glutathione + H(+) [RHEA:21864]
